One subsystem of Path2Models BMID000000142260, a genome-scale metabolic model of Candidatus Nitrosopumilus koreensis AR1: 2 reactions and 2 genes.
The model assigns no subsystems; reactions are grouped by the KEGG pathway of their KEGG reaction, so a group may be only a fragment of its pathway. Arrows are two-way because the pipeline did not curate directions.

- H(+) + NADH(2-) + 1-naphthaldehyde ⇌ (1-naphthyl)methanol + NAD(+) in the intracellular. 1-hydroxymethylnaphthalene:NAD+ oxidoreductase (EC 1.1.1.1), encoded by NKOR_RS02680 [NKOR_02700] or NKOR_RS06775 [NKOR_06810].
- H(+) + NADH(2-) + 2-naphthaldehyde ⇌ (2-naphthyl)methanol + NAD(+) in the intracellular. (2-naphthyl)methanol:NAD+ oxidoreductase (EC 1.1.1.1, 1.1.1.90), encoded by NKOR_RS02680 [NKOR_02700] or NKOR_RS06775 [NKOR_06810].

Genes: NKOR_RS02680, NKOR_RS06775

Subsystem: Naphthalene degradation